Organism: Homo sapiens

Predicted complexes listed under this subunit:
1. [this subunit], CKLF [hu.MAP3]

Subunit: GLIPR1